EMBL GEMs Halocynthiibacter namhaensis RA2 3: Membrane Lipid Metabolism
Organism: Halocynthiibacter namhaensis RA2 3
56 reactions and 35 genes.
The model file names no subsystems; reactions are grouped by the subsystem or pathway that their identifiers have in BiGG, VMH, KEGG or MetaCyc, so a group may be only a fragment of its pathway.

reaction | equation | compartment | EC | gene rule | PMID
Acyl-CoA dehydrogenase (butanoyl-CoA) | Butanoyl-CoA + FAD <-> Crotonoyl-CoA + FADH2 | cytosol | 1.3.99.3 | WP_039018755.1 or WP_039019146.1 or WP_039019595.1 | -
3-hydroxyacyl-CoA dehydratase (3-hydroxybutanoyl-CoA) | (S)-3-Hydroxybutanoyl-CoA <-> Crotonoyl-CoA + H2O | cytosol | 4.2.1.55 | WP_039017170.1 or WP_039018521.1 or WP_039018637.1 or WP_052245465.1 | -
Acyl-CoA dehydrogenase (hexanoyl-CoA) | FAD + Hexanoyl-CoA (n-C6:0CoA) <-> FADH2 + Trans-Hex-2-enoyl-CoA | cytosol | 1.3.99.3 | WP_039018755.1 or WP_039019146.1 or WP_039019595.1 | -
3-hydroxyacyl-CoA dehydratase (3-hydroxyhexanoyl-CoA) | (S)-3-Hydroxyhexanoyl-CoA <-> H2O + Trans-Hex-2-enoyl-CoA | cytosol | 4.2.1.74 | WP_039017518.1 or WP_039018521.1 or WP_039018637.1 or WP_052245465.1 | -
Acyl-CoA dehydrogenase (octanoyl-CoA) | FAD + Octanoyl-CoA (n-C8:0CoA) <-> FADH2 + Trans-Oct-2-enoyl-CoA | cytosol | 1.3.99.3 | WP_039018755.1 or WP_039019146.1 or WP_039019595.1 | -
3-hydroxyacyl-CoA dehydratase (3-hydroxyoctanoyl-CoA) | (S)-3-Hydroxyoctanoyl-CoA <-> H2O + Trans-Oct-2-enoyl-CoA | cytosol | 4.2.1.74 | WP_039017518.1 or WP_039018521.1 or WP_039018637.1 or WP_052245465.1 | -
Acyl-CoA dehydrogenase (dodecanoyl-CoA) | Dodecanoyl-CoA (n-C12:0CoA) + FAD -> Trans-Dodec-2-enoyl-CoA + FADH2 | cytosol | 1.3.99.3 | WP_039018755.1 or WP_039019146.1 or WP_039019595.1 | -
3-hydroxyacyl-CoA dehydratase (3-hydroxydodecanoyl-CoA) | (S)-3-Hydroxydodecanoyl-CoA <-> Trans-Dodec-2-enoyl-CoA + H2O | cytosol | 4.2.1.74 | WP_039018521.1 or WP_039018637.1 or WP_052245465.1 | -
Acyl-CoA dehydrogenase (tetradecanoyl-CoA) | FAD + Tetradecanoyl-CoA (n-C14:0CoA) <-> FADH2 + Trans-Tetradec-2-enoyl-CoA | cytosol | 1.3.99.3 | WP_039018755.1 or WP_039019146.1 or WP_039019595.1 | -
3-cis-2-trans-enoyl-CoA isomerase | Tetradecenoyl-CoA (n-C14:1CoA) <-> Trans-Tetradec-2-enoyl-CoA | cytosol | 5.3.3.8 | WP_039018521.1 or WP_052245465.1 or WP_082005766.1 | -
3-hydroxyacyl-CoA dehydratase (3-hydroxytetradecanoyl-CoA) | (S)-3-Hydroxytetradecanoyl-CoA <-> H2O + Trans-Tetradec-2-enoyl-CoA | cytosol | 4.2.1.74 | WP_039017518.1 or WP_039018521.1 or WP_039018637.1 or WP_052245465.1 | -
Acyl-CoA dehydrogenase (octadecanoyl-CoA) | FAD + Stearoyl-CoA (n-C18:0CoA) <-> FADH2 + Trans-Octadec-2-enoyl-CoA | cytosol | - | WP_039018755.1 or WP_039019146.1 or WP_039019595.1 | -
3-cis-2-trans-enoyl-CoA isomerase | Octadecenoyl-CoA (n-C18:1CoA) <-> Trans-Octadec-2-enoyl-CoA | cytosol | 5.3.3.8 | WP_039018521.1 or WP_052245465.1 or WP_082005766.1 | -
3-hydroxyacyl-CoA dehydratase (3-hydroxyoctadecanoyl-CoA) | (S)-3-Hydroxyoctadecanoyl-CoA <-> H2O + Trans-Octadec-2-enoyl-CoA | cytosol | 4.2.1.134 | WP_039018521.1 or WP_052245465.1 | -
3-cis-2-trans-enoyl-CoA isomerase | Hexadecenoyl-CoA (n-C16:1CoA) <-> Trans-Hexadec-2-enoyl-CoA | cytosol | 5.3.3.8 | WP_039018521.1 or WP_052245465.1 or WP_082005766.1 | -
Acyl-CoA dehydrogenase (hexadecanoyl-CoA) | FAD + Palmitoyl-CoA (n-C16:0CoA) <-> FADH2 + Trans-Hexadec-2-enoyl-CoA | cytosol | 1.3.99.3 | WP_039018755.1 or WP_039019146.1 or WP_039019595.1 | -
3-hydroxyacyl-CoA dehydratase (3-hydroxyhexadecanoyl-CoA) | (S)-3-Hydroxyhexadecanoyl-CoA <-> H2O + Trans-Hexadec-2-enoyl-CoA | cytosol | 4.2.1.74 | WP_039017518.1 or WP_039018521.1 or WP_039018637.1 or WP_052245465.1 | -
Acetyl-CoA C-acetyltransferase | 2 Acetyl-CoA <-> Acetoacetyl-CoA + CoA | cytosol | 2.3.1.9 | WP_039017884.1 or WP_039018230.1 or WP_039018869.1 or WP_039019392.1 | -
3-hydroxyacyl-CoA dehydrogenase (acetoacetyl-CoA) | Acetoacetyl-CoA + H+ + NADH <-> (S)-3-Hydroxybutanoyl-CoA + NAD+ | cytosol | 1.1.1.35 | WP_039016906.1 or WP_039017623.1 | -
3-hydroxyacyl-CoA dehydrogenase (acetoacetyl-CoA) | (S)-3-Hydroxybutanoyl-CoA + NAD+ -> Acetoacetyl-CoA + H+ + NADH | cytosol | 1.1.1.35 | WP_039017170.1 or WP_039019607.1 or WP_082005766.1 | -
3-ketoacyl-CoA thiolase | Acetoacetyl-CoA + CoA -> 2 Acetyl-CoA | cytosol | 2.3.1.9 | WP_039018702.1 | -
Acetyl-CoA C-acyltransferase (butanoyl-CoA) (r) | Acetyl-CoA + Butanoyl-CoA <-> 3-Oxohexanoyl-CoA + CoA | cytosol | 2.3.1.9 | WP_039018230.1 | -
3-hydroxyacyl-CoA dehydrogenase (3-oxohexanoyl-CoA) | 3-Oxohexanoyl-CoA + H+ + NADH <-> (S)-3-Hydroxyhexanoyl-CoA + NAD+ | cytosol | 1.1.1.35 | WP_039016906.1 or WP_039017623.1 | -
3-hydroxyacyl-CoA dehydrogenase (3-oxohexanoyl-CoA) | (S)-3-Hydroxyhexanoyl-CoA + NAD+ -> 3-Oxohexanoyl-CoA + H+ + NADH | cytosol | 1.1.1.35 | WP_039019607.1 or WP_082005766.1 | -
Acetyl-CoA C-acyltransferase (hexanoyl-CoA) (r) | Acetyl-CoA + Hexanoyl-CoA (n-C6:0CoA) <-> 3-Oxooctanoyl-CoA + CoA | cytosol | 2.3.1.9 | WP_039018230.1 | -
3-hydroxyacyl-CoA dehydrogenase (3-oxooctanoyl-CoA) | 3-Oxooctanoyl-CoA + H+ + NADH <-> (S)-3-Hydroxyoctanoyl-CoA + NAD+ | cytosol | 1.1.1.35 | WP_039016906.1 or WP_039017623.1 | -
3-hydroxyacyl-CoA dehydrogenase (3-oxooctanoyl-CoA) | (S)-3-Hydroxyoctanoyl-CoA + NAD+ -> 3-Oxooctanoyl-CoA + H+ + NADH | cytosol | 1.1.1.35 | WP_039019607.1 or WP_082005766.1 | -
Acetyl-CoA C-acyltransferase (octanoyl-CoA) (r) | Acetyl-CoA + Octanoyl-CoA (n-C8:0CoA) <-> 3-Oxodecanoyl-CoA + CoA | cytosol | 2.3.1.9 | WP_039018230.1 | -
3-hydroxyacyl-CoA dehydrogenase (3-oxodecanoyl-CoA) | 3-Oxodecanoyl-CoA + H+ + NADH <-> (S)-3-Hydroxydecanoyl-CoA + NAD+ | cytosol | 1.1.1.35 | WP_039016906.1 or WP_039017623.1 | -
3-hydroxyacyl-CoA dehydratase (3-hydroxydecanoyl-CoA) | (S)-3-Hydroxydecanoyl-CoA <-> Trans-Dec-2-enoyl-CoA + H2O | cytosol | 4.2.1.74 | WP_039017518.1 or WP_039018521.1 or WP_039018637.1 or WP_052245465.1 | -
Acyl-CoA dehydrogenase (decanoyl-CoA) | Decanoyl-CoA (n-C10:0CoA) + FAD <-> Trans-Dec-2-enoyl-CoA + FADH2 | cytosol | 1.3.99.3 | WP_039018755.1 or WP_039019146.1 or WP_039019595.1 | -
3-hydroxyacyl-CoA dehydrogenase (3-oxodecanoyl-CoA) | (S)-3-Hydroxydecanoyl-CoA + NAD+ -> 3-Oxodecanoyl-CoA + H+ + NADH | cytosol | 1.1.1.35 | WP_039019607.1 or WP_082005766.1 | -
Acetyl-CoA C-acyltransferase (dodecanoyl-CoA) (r) | Acetyl-CoA + Dodecanoyl-CoA (n-C12:0CoA) <-> 3-Oxotetradecanoyl-CoA + CoA | cytosol | 2.3.1.9 | WP_039018230.1 | -
3-hydroxyacyl-CoA dehydrogenase (3-oxotetradecanoyl-CoA) | 3-Oxotetradecanoyl-CoA + H+ + NADH <-> (S)-3-Hydroxytetradecanoyl-CoA + NAD+ | cytosol | 1.1.1.35 | WP_039016906.1 or WP_039017623.1 | -
3-hydroxyacyl-CoA dehydrogenase (3-oxotetradecanoyl-CoA) | (S)-3-Hydroxytetradecanoyl-CoA + NAD+ -> 3-Oxotetradecanoyl-CoA + H+ + NADH | cytosol | 1.1.1.35 | WP_039019607.1 or WP_082005766.1 | -
Acetyl-CoA C-acyltransferase (tetradecanoyl-CoA) (r) | Acetyl-CoA + Tetradecanoyl-CoA (n-C14:0CoA) <-> 3-Oxohexadecanoyl-CoA + CoA | cytosol | 2.3.1.9 | WP_039018230.1 | -
3-hydroxyacyl-CoA dehydrogenase (3-oxohexadecanoyl-CoA) | 3-Oxohexadecanoyl-CoA + H+ + NADH <-> (S)-3-Hydroxyhexadecanoyl-CoA + NAD+ | cytosol | 1.1.1.35 | WP_039016906.1 or WP_039017623.1 | -
3-hydroxyacyl-CoA dehydrogenase (3-oxohexadecanoyl-CoA) | (S)-3-Hydroxyhexadecanoyl-CoA + NAD+ -> 3-Oxohexadecanoyl-CoA + H+ + NADH | cytosol | 1.1.1.35 | WP_039019607.1 or WP_082005766.1 | -
Acetyl-CoA acyltransferase (hexadecanoyl-CoA), (r) | 3-Oxooctadecanoyl-CoA + CoA <-> Acetyl-CoA + Palmitoyl-CoA (n-C16:0CoA) | cytosol | - | WP_039018230.1 | -
Acetyl-CoA carboxylase | Acetyl-CoA + ATP + Bicarbonate -> ADP + H+ + Malonyl-CoA + Phosphate | cytosol | 6.4.1.2 | WP_039017483.1 and WP_039017484.1 and WP_039019370.1 and WP_039019410.1 | -
Malonyl-CoA-ACP transacylase | Acyl carrier protein + Malonyl-CoA <-> CoA + Malonyl-[acyl-carrier protein] | cytosol | 2.3.1.86 | WP_039019202.1 | -
Fatty acid biosynthesis (n-C12:0) | Acetoacetyl-ACP + 14 H+ + 4 Malonyl-[acyl-carrier protein] + 10 NADPH -> 4 Acyl carrier protein + 4 CO2 + Dodecanoyl-ACP (n-C12:0ACP) + 5 H2O + 10 NADP+ | cytosol | - | (WP_039016901.1 and WP_039016902.1 and WP_039019096.1 and WP_039019201.1) or (WP_039016901.1 and WP_039019096.1 and WP_039019198.1 and WP_039019201.1) | -
Acetyl-CoA ACP transacylase | Acyl carrier protein + Acetyl-CoA <-> Acetyl-ACP + CoA | cytosol | 2.3.1.86 | WP_039016902.1 or WP_039017679.1 or WP_039019198.1 or WP_039019683.1 or WP_039020070.1 or (WP_039018694.1 and WP_039019200.1) or (WP_039019200.1 and WP_039019683.1) or (WP_039019200.1 and WP_039020070.1) | -
Beta-ketoacyl-ACP synthase | Acetyl-ACP + H+ + Malonyl-[acyl-carrier protein] -> Acyl carrier protein + Acetoacetyl-ACP + CO2 | cytosol | 2.3.1.86 | WP_039016902.1 or WP_039017676.1 or WP_039017679.1 or WP_039018003.1 or WP_039018694.1 or WP_039019198.1 or WP_039019683.1 or WP_039020070.1 | -
Fatty acid biosynthesis (n-C14:0) | Acetoacetyl-ACP + 17 H+ + 5 Malonyl-[acyl-carrier protein] + 12 NADPH -> 5 Acyl carrier protein + 5 CO2 + 6 H2O + Myristoyl-ACP (n-C14:0ACP) + 12 NADP+ | cytosol | - | (WP_039016901.1 and WP_039016902.1 and WP_039019096.1 and WP_039019201.1) or (WP_039016901.1 and WP_039019096.1 and WP_039019198.1 and WP_039019201.1) | -
Fatty acid biosynthesis (n-C16:0) | Acetoacetyl-ACP + 20 H+ + 6 Malonyl-[acyl-carrier protein] + 14 NADPH -> 6 Acyl carrier protein + 6 CO2 + 7 H2O + 14 NADP+ + Palmitoyl-ACP (n-C16:0ACP) | cytosol | - | (WP_039016901.1 and WP_039016902.1 and WP_039019096.1 and WP_039019201.1) or (WP_039016901.1 and WP_039019096.1 and WP_039019198.1 and WP_039019201.1) | -
3-hydroxy-myristoyl-ACP synthesis | Dodecanoyl-ACP (n-C12:0ACP) + 2 H+ + Malonyl-[acyl-carrier protein] + NADPH -> (R)-3-Hydroxytetradecanoyl-[acyl-carrier protein] + Acyl carrier protein + CO2 + NADP+ | cytosol | - | (WP_039016902.1 and WP_039019201.1) or (WP_039019198.1 and WP_039019201.1) | -
Beta-ketoacyl-ACP synthase (2) | Acetyl-CoA + H+ + Malonyl-[acyl-carrier protein] -> Acetoacetyl-ACP + CO2 + CoA | cytosol | 2.3.1.180 | WP_039017679.1 or WP_039018694.1 or WP_039019198.1 or WP_039019683.1 or WP_039020070.1 | -
Malonyl-ACP decarboxylase | H+ + Malonyl-[acyl-carrier protein] -> Acetyl-ACP + CO2 | cytosol | 4.1.1.87 | WP_039016902.1 or WP_039017679.1 or WP_039018003.1 or WP_039019198.1 or WP_039019683.1 or WP_039020070.1 | -
Acetyl-CoA C-acyltransferase (decanoyl-CoA) (r) | 3-Oxododecanoyl-CoA + CoA -> Acetyl-CoA + Decanoyl-CoA (n-C10:0CoA) | cytosol | 2.3.1.9 | WP_039018230.1 | -
CDP-Diacylglycerol pyrophostatase (Ecoli) | H2O + 0.02 CDPdiacylglycerol (E coli) -> CMP + 2 H+ + 0.02 Phosphatidate (E.coli) | cytosol | - | - | -
CDP-Diacylglycerol synthetase (Ecoli) | CTP + H+ + 0.02 Phosphatidate (E.coli) <-> Diphosphate + 0.02 CDPdiacylglycerol (E coli) | cytosol | - | WP_039017654.1 | -
3-hydroxyacyl-CoA dehydrogenase (3-oxododecanoyl-CoA) | 3-Oxododecanoyl-CoA + H+ + NADH <-> (S)-3-Hydroxydodecanoyl-CoA + NAD+ | cytosol | 1.1.1.35 | WP_039016906.1 or WP_039017623.1 | -
3-hydroxyacyl-CoA dehydrogenase (3-oxododecanoyl-CoA) | (S)-3-Hydroxydodecanoyl-CoA + NAD+ -> 3-Oxododecanoyl-CoA + H+ + NADH | cytosol | 1.1.1.35 | WP_039019607.1 or WP_082005766.1 | -
3-hydroxyacyl-CoA dehydrogenase (3-oxooctadecanoyl-CoA), peroxisomal | 3-Oxooctadecanoyl-CoA + H+ + NADH <-> (S)-3-Hydroxyoctadecanoyl-CoA + NAD+ | cytosol | 1.1.1.35 | WP_039016906.1 or WP_039017623.1 | -
3-hydroxyacyl-CoA dehydrogenase (3-oxooctadecanoyl-CoA) | (S)-3-Hydroxyoctadecanoyl-CoA + NAD+ -> 3-Oxooctadecanoyl-CoA + H+ + NADH | cytosol | 1.1.1.35 | WP_082005766.1 | -